Pyridoxine 5'-phosphate biosynthesis in Helicobacter typhlonius

Class: Cofactor biosynthesis. Proteins placed by automatic annotation (unreviewed entries).

Sub-pathway: pyridoxine 5'-phosphate from D-erythrose 4-phosphate
Step 4 of 5: 4-hydroxythreonine-4-phosphate dehydrogenase (EC 1.1.1.262). Genes: pdxA (LS75_007030, A0A099UIE5)
  4-(phosphooxy)-L-threonine + NAD(+) = 3-amino-2-oxopropyl phosphate + CO2 + NADH [RHEA:32275]
Step 5 of 5: pyridoxine 5'-phosphate synthase (EC 2.6.99.2). Genes: pdxJ (LS75_007035, A0A099UFE8)
  3-amino-2-oxopropyl phosphate + 1-deoxy-D-xylulose 5-phosphate = pyridoxine 5'-phosphate + phosphate + 2 H2O + H(+) [RHEA:15265]
